MapMan bin: Amino acid metabolism > degradation > gamma-aminobutyrate (GABA) > succinate formation
Species: Cenchrus purpureus
Database: MapMan bin assignment (PLAZA 5.0)
Identifier: 4.2.2.2
Parent bin: Amino acid metabolism > degradation > gamma-aminobutyrate (GABA)
Child terms with annotated genes: Amino acid metabolism > degradation > gamma-aminobutyrate (GABA) > succinate formation > NAD-dependent succinic semialdehyde dehydrogenase (1)

Amino acid metabolism > degradation > gamma-aminobutyrate (GABA) > succinate formation > NAD-dependent succinic semialdehyde dehydrogenase (1):
GWHGAORA015525
